Carbohydrate-active enzymes of one genome, by CAZy family (locus or protein name [GenBank protein]).
Glycoside Hydrolases (GH) in 11 proteins; GlycosylTransferases (GT) in 21 proteins; Carbohydrate Esterases (CE) in 2 proteins; Carbohydrate-Binding Modules (CBM) in 4 proteins

GH1
  HJI04_03540 (LacG) [QRJ15525.1]
GH13
  HJI04_06560 [QRJ16048.1]
GH25
  HJI04_11665 [QRJ16973.1]
GH32
  HJI04_04265 [QRJ17038.1]
GH73
  HJI04_03060 [QRJ15435.1]
  HJI04_01380 [QRJ15131.1]
  HJI04_08670 [QRJ16451.1]
  HJI04_05330 [QRJ15811.1]
GH170
  HJI04_03025 [QRJ15429.1]
GHnc
  HJI04_03995 [QRJ15605.1]
  HJI04_01915 [QRJ15230.1]
GT2
  HJI04_10265 [QRJ16739.1]
  HJI04_01240 (PgaC) [QRJ15105.1]
  HJI04_02750 [QRJ15378.1]
  HJI04_09970 [QRJ16681.1]
GT4
  HJI04_02770 [QRJ15382.1]
  HJI04_06760 (BshA) [QRJ16084.1]
  HJI04_11290 [QRJ16907.1]
  HJI04_10665 [QRJ16814.1]
  HJI04_01325 (GtfA) [QRJ15121.1]
  HJI04_02310 [QRJ15301.1]
  HJI04_00375 (GtfA) [QRJ14942.1]
GT8
  HJI04_00380 (GtfB) [QRJ14943.1]
  HJI04_01330 (GtfB) [QRJ15122.1]
GT26
  HJI04_10285 [QRJ16743.1]
GT28
  HJI04_08825 [QRJ16476.1]
  HJI04_06935 [QRJ16117.1]
GT51
  HJI04_05505 [QRJ15846.1]
  HJI04_06800 [QRJ16092.1]
  HJI04_04780 (SgtB) [QRJ15745.1]
GT119
  HJI04_08360 [QRJ16392.1]
  HJI04_04050 [QRJ15615.1]
CE4
  HJI04_01230 (IcaB) [QRJ15103.1]
CE9
  HJI04_09985 (NagA) [QRJ16684.1]
CBM50
  HJI04_09685 [QRJ16630.1]
  HJI04_06660 (EbpS) [QRJ17054.1]
CBM50+CBM50
  HJI04_10175 [QRJ16722.1]
CBM50+CBM50+CBM50
  HJI04_11295 (AaE) [QRJ16908.1]

This is Staphylococcus epidermidis HD40-5.